oxidized GTP and dGTP detoxification

Organism: Zea mays M37W
Source: MaizeGDB_E2P2_M37W E2P2 pathway table (computationally predicted pathway/genome database)

Reactions in order:
1. GTP + 2 hydroxyl radical => 8-oxo-GTP + H2O (RXN-11409; spontaneous)
2. 8-oxo-GTP + H2O => H+ + 8-oxo-GMP + diphosphate (EC 3.6.1.55; RXN-11397)
   no enzyme is linked to this step in the database
3. dGTP + 2 hydroxyl radical => 8-oxo-dGTP + H2O (RXN-11410; spontaneous)
4. 8-oxo-dGTP + H2O => H+ + 8-oxo-dGMP + diphosphate (EC 3.6.1.55; RXN-11396)
   enzyme: 8-oxo-dGTP diphosphatase, encoded by Zm00032ab454040, Zm00032ab454060

Genes (2): Zm00032ab454040, Zm00032ab454060

Identifier: PWY-6502
Synonyms: oxidized GTP and dGTP detoxification I; oxidized guanosine triphosphate and deoxyguanosine triphosphate detoxification I; 8-oxo-7,8-dihydro-guanosine-triphosphate and 8-oxo-7,8-dihydro-deoxyguanosine-triphosphate I
Pathway class: Metabolic Clusters; 8-oxo-GTP and 8-oxo-dGTP Detoxification
Evidence in the reference record: experimental

Summary (from the reference record of this pathway):
General background Maintenance of genomic and transcriptomic integrity is a vital goal of all organisms. Cells are often subjected to reactive oxygen species (ROS), such as hydroxyl radical, that can arise from due to oxidative stress, ionizing radiation, and certain aspects of normal cellular metabolism. These ROS can modify nucletide bases and cause problems during DNA replication and RNA transcription. This damage can occur on free nucleotides or in the context of DNA or RNA macromolecules. Organisms have evolved several strategies for trying to combat the damage that can be caused by oxidative stress, including this pathway that is involved in eliminating a source of potentially mutagenic nucleotides before they can be used for DNA replication or mRNA transcription. Oxidation of the free GTP and dGTP can occur spontaneously in cells when a hydroxyl radical attacks the C8 position of the purine base guanine [PMID 16863995]. If the 8-oxo-7,8-dihydro-2'-dGTP is incorporated into DNA, it can mispair with a C or an A and lead to G:C ->T:A or A:T -> C:G transversions respectively, although the A:T to C:G transversion seems to be more common in vivo ([PMID 1309939]). Similarly, an 8-oxo-7,8-dihydro-2'-GTP can be incorrectly incorporated opposite an adenosine residue during RNA transcription [PMID 17804481]. To prevent these errors, a Nudix hydrolase acts to remove a pyrophophate group from the oxidized nucelotides, thus, rendering them incompetent for incorporation into DNA or RNA. It is important to note that there is evidence from humans that 8-oxo-7,8-dihydro-2'-dGMP cannot be re-phosphorylated by the guanylate kinase enzyme [PMID 7819228]. Oxidized (d)GTP appears to be a potentially major source of genetic lesions. Both mutant E.coli and eukaryotes show marked increases in DNA and RNA errors when this pathway is blocked. And the errors caused by the failure of this pathway may be linked to cancer and other DNA-damage related diseases [PMID 1309939, 17804481]. About this pathway The ROS-induced steps shown in this pathway occur spontaneously. The subsequent de-toxification of the damaged free nucleotides is carried out by the members of the Nudix family of hydrolases. MutT from E.coli was the first characterized protein shown to have this protective pyrophosphatase activity [PMID 9311918]. Homologs of this protein have been functionally characterized in species as distantly related as humans [PMID 1332067], the yeast S. cerevisiae [PMID 15475388], and Arabidopsis plants [PMID 15878881, 17804481] suggesting that this is a widely conserved pathway for preventing genomic and transcriptomic errors in the presence of ROS. In humans, 8-oxo-dGMP is further degraded to 8-oxo-deoxyguanosine which can exit through the cell membrane, and end up in the urine where it is used as a diagnostic measurement of oxidative stress [PMID 7819228]. It is unclear what downstream steps are used to remove or recycle 8-oxo-GMP or 8-oxo-dGMP in other organisms.
